Glycine biosynthesis in Spiroplasma floricola 23-6

Class: Amino-acid biosynthesis. Proteins placed by automatic annotation (unreviewed entries).

Sub-pathway: glycine from L-serine
Step 1 of 1: glycine hydroxymethyltransferase (EC 2.1.2.1). Genes: glyA (SFLOR_v1c00430, A0A2K8SCB3)
  (6R)-5,10-methylene-5,6,7,8-tetrahydrofolate + glycine + H2O = (6S)-5,6,7,8-tetrahydrofolate + L-serine [RHEA:15481]
